A KEGG organism pathway
Organism: Lacticaseibacillus huelsenbergensis (Prokaryotes > Bacteria > Bacilli > Lacticaseibacillus)
The steps and any description are KEGG's general ones. This genome's genes are matched to them by orthology.
Only part of this genome's gene assignments is listed here.

Reaction sequence 1 (genes listed for only part of it):
(1) 5-Phospho-alpha-D-ribose 1-diphosphate + L-Glutamine => 5-Phosphoribosylamine. 5-Phosphoribosylamine + Diphosphate + L-Glutamate <=> L-Glutamine + 5-Phospho-alpha-D-ribose 1-diphosphate + H2O (R01072, EC 2.4.2.14). Catalysed by amidophosphoribosyltransferase: purF (LHUE1_002787).
(2) 5-Phosphoribosylamine => 5'-Phosphoribosylglycinamide. ATP + 5-Phosphoribosylamine + Glycine <=> ADP + Orthophosphate + 5'-Phosphoribosylglycinamide (R04144, EC 6.3.4.13). Catalysed by phosphoribosylamine---glycine ligase: purD (LHUE1_002783).
(3) 5'-Phosphoribosylglycinamide => 5'-Phosphoribosyl-N-formylglycinamide. 10-Formyltetrahydrofolate + 5'-Phosphoribosylglycinamide <=> Tetrahydrofolate + 5'-Phosphoribosyl-N-formylglycinamide (R04325, EC 2.1.2.2). Catalysed by phosphoribosylglycinamide formyltransferase 1: purN (LHUE1_002785).
(4) 5'-Phosphoribosyl-N-formylglycinamide => 2-(Formamido)-N1-(5'-phosphoribosyl)acetamidine. ATP + 5'-Phosphoribosyl-N-formylglycinamide + L-Glutamine + H2O <=> ADP + Orthophosphate + 2-(Formamido)-N1-(5'-phosphoribosyl)acetamidine + L-Glutamate (R04463, EC 6.3.5.3). Catalysed by phosphoribosylformylglycinamidine synthase subunit PurS: purS (LHUE1_002790); phosphoribosylformylglycinamidine synthase subunit PurQ / glutaminase: purQ (LHUE1_002789); phosphoribosylformylglycinamidine synthase subunit PurL: purL (LHUE1_002788).
(5) 2-(Formamido)-N1-(5'-phosphoribosyl)acetamidine => Aminoimidazole ribotide. ATP + 2-(Formamido)-N1-(5'-phosphoribosyl)acetamidine <=> ADP + Orthophosphate + Aminoimidazole ribotide (R04208, EC 6.3.3.1). Catalysed by phosphoribosylformylglycinamidine cyclo-ligase: purM (LHUE1_002786).
(6) Aminoimidazole ribotide => 5-Carboxyamino-1-(5-phospho-D-ribosyl)imidazole. ATP + Aminoimidazole ribotide + HCO3- <=> ADP + Orthophosphate + 5-Carboxyamino-1-(5-phospho-D-ribosyl)imidazole (R07404, EC 6.3.4.18). Catalysed by 5-(carboxyamino)imidazole ribonucleotide synthase: LHUE1_002200.
(7) 5-Carboxyamino-1-(5-phospho-D-ribosyl)imidazole <=> 1-(5-Phospho-D-ribosyl)-5-amino-4-imidazolecarboxylate (R07405, EC 5.4.99.18). Catalysed by 5-(carboxyamino)imidazole ribonucleotide mutase: purE (LHUE1_002793).
(8) 1-(5-Phospho-D-ribosyl)-5-amino-4-imidazolecarboxylate <=> 1-(5'-Phosphoribosyl)-5-amino-4-(N-succinocarboxamide)-imidazole. Reaction R04591.
(9) 1-(5'-Phosphoribosyl)-5-amino-4-(N-succinocarboxamide)-imidazole <=> 1-(5'-Phosphoribosyl)-5-amino-4-imidazolecarboxamide. 1-(5'-Phosphoribosyl)-5-amino-4-(N-succinocarboxamide)-imidazole <=> Fumarate + 1-(5'-Phosphoribosyl)-5-amino-4-imidazolecarboxamide (R04559, EC 4.3.2.2). Catalysed by adenylosuccinate lyase: purB (LHUE1_002201).
(10) 1-(5'-Phosphoribosyl)-5-amino-4-imidazolecarboxamide => 1-(5'-Phosphoribosyl)-5-formamido-4-imidazolecarboxamide. 10-Formyltetrahydrofolate + 1-(5'-Phosphoribosyl)-5-amino-4-imidazolecarboxamide <=> Tetrahydrofolate + 1-(5'-Phosphoribosyl)-5-formamido-4-imidazolecarboxamide (R04560, EC 2.1.2.3). Catalysed by phosphoribosylaminoimidazolecarboxamide formyltransferase / IMP cyclohydrolase: purH (LHUE1_002784).
(11) 1-(5'-Phosphoribosyl)-5-formamido-4-imidazolecarboxamide <=> IMP. IMP + H2O <=> 1-(5'-Phosphoribosyl)-5-formamido-4-imidazolecarboxamide (R01127, EC 3.5.4.10). Catalysed by phosphoribosylaminoimidazolecarboxamide formyltransferase / IMP cyclohydrolase: purH.

Reaction sequence 2:
(1) ADP => dADP. dADP + Thioredoxin disulfide + H2O <=> Thioredoxin + ADP (R02017, EC 1.17.4.1). Catalysed by ribonucleoside-diphosphate reductase alpha chain: nrdE (LHUE1_002524); ribonucleoside-diphosphate reductase beta chain: nrdF (LHUE1_002525).
(2) dADP <=> dATP. ATP + dADP <=> ADP + dATP (R01137, EC 2.7.4.6). Catalysed by nucleoside-diphosphate kinase: ndk (LHUE1_001812).
(3) New starting compound: GDP => dGDP. dGDP + Thioredoxin disulfide + H2O <=> GDP + Thioredoxin (R02019, EC 1.17.4.1). Catalysed by ribonucleoside-diphosphate reductase alpha chain: nrdE; ribonucleoside-diphosphate reductase beta chain: nrdF.
(4) dGDP <=> dGTP. ATP + dGDP <=> ADP + dGTP (R01857, EC 2.7.4.6). Catalysed by nucleoside-diphosphate kinase: ndk.
(5) New starting compound: CDP => dCDP. dCDP + Thioredoxin disulfide + H2O <=> Thioredoxin + CDP (R02024, EC 1.17.4.1). Catalysed by ribonucleoside-diphosphate reductase alpha chain: nrdE; ribonucleoside-diphosphate reductase beta chain: nrdF.
(6) dCDP => dCTP. ATP + dCDP <=> ADP + dCTP (R02326, EC 2.7.4.6). Catalysed by nucleoside-diphosphate kinase: ndk.
(7) New starting compound: UDP => dUDP. dUDP + Thioredoxin disulfide + H2O <=> Thioredoxin + UDP (R02018, EC 1.17.4.1). Catalysed by ribonucleoside-diphosphate reductase alpha chain: nrdE; ribonucleoside-diphosphate reductase beta chain: nrdF.
(8) dUDP => dUTP. ATP + dUDP <=> ADP + dUTP (R02331, EC 2.7.4.6). Catalysed by nucleoside-diphosphate kinase: ndk.

Reaction sequence 3 (genes listed for only part of it):
(1) IMP => N6-(1,2-Dicarboxyethyl)-AMP. Reaction R01135.
(2) N6-(1,2-Dicarboxyethyl)-AMP => AMP. N6-(1,2-Dicarboxyethyl)-AMP <=> Fumarate + AMP (R01083, EC 4.3.2.2). Catalysed by adenylosuccinate lyase: purB.
(3) AMP <=> ADP. Reaction R00127 or R00333.
(4) ADP <=> ATP. ATP + NDP <=> ADP + Nucleoside triphosphate (R00331, EC 2.7.4.6). Catalysed by nucleoside-diphosphate kinase: ndk.

Reaction sequence 4 (genes listed for only part of it):
(1) IMP => Xanthosine 5'-phosphate. IMP + NAD+ + H2O <=> Xanthosine 5'-phosphate + NADH + H+ (R01130, EC 1.1.1.205). Catalysed by IMP dehydrogenase: guaB (LHUE1_001299).
(2) Xanthosine 5'-phosphate => GMP. ATP + Xanthosine 5'-phosphate + Ammonia <=> AMP + Diphosphate + GMP (R01230, EC 6.3.5.2). Catalysed by GMP synthase (glutamine-hydrolysing): guaA (LHUE1_000080). Alternatively: ATP + Xanthosine 5'-phosphate + L-Glutamine + H2O <=> AMP + Diphosphate + GMP + L-Glutamate (R01231, EC 6.3.5.2). Catalysed by GMP synthase (glutamine-hydrolysing): guaA.
(3) GMP <=> GDP. Reaction R00332.
(4) GDP <=> GTP. ATP + GDP <=> ADP + GTP (R00330, EC 2.7.4.6). Catalysed by nucleoside-diphosphate kinase: ndk.

Reaction sequence 5 (genes listed for only part of it):
(1) GMP => Guanosine. Reaction R01227.
(2) Guanosine <=> Guanine. Guanosine + Orthophosphate <=> Guanine + alpha-D-Ribose 1-phosphate (R02147, EC 2.4.2.1). Catalysed by purine-nucleoside phosphorylase: deoD (LHUE1_001361).
(3) Guanine => Xanthine. Guanine + H2O <=> Xanthine + Ammonia (R01676, EC 3.5.4.3). Catalysed by guanine deaminase: LHUE1_002218.
(4) Xanthine => Urate. Reaction R02103 or R02107.

Further reactions:
* Adenosine => Inosine. Adenosine + H2O <=> Inosine + Ammonia (R01560, EC 3.5.4.4). Catalysed by adenosine deaminase: add (LHUE1_000312).
* Inosine <=> Hypoxanthine. Inosine + Orthophosphate <=> Hypoxanthine + alpha-D-Ribose 1-phosphate (R01863, EC 2.4.2.1). Catalysed by purine-nucleoside phosphorylase: deoD.
* 1-(5'-Phosphoribosyl)-5-amino-4-imidazolecarboxamide <=> 5-Amino-4-imidazolecarboxyamide. 1-(5'-Phosphoribosyl)-5-amino-4-imidazolecarboxamide + Diphosphate <=> 5-Amino-4-imidazolecarboxyamide + 5-Phospho-alpha-D-ribose 1-diphosphate (R04378, EC 2.4.2.7). Catalysed by adenine phosphoribosyltransferase: LHUE1_002594.
* Hypoxanthine => IMP. IMP + Diphosphate <=> Hypoxanthine + 5-Phospho-alpha-D-ribose 1-diphosphate (R01132, EC 2.4.2.8). Catalysed by hypoxanthine phosphoribosyltransferase: hpt (LHUE1_000643).
* Adenine <=> Deoxyadenosine. Deoxyadenosine + Orthophosphate <=> Adenine + 2-Deoxy-D-ribose 1-phosphate (R02557, EC 2.4.2.1). Catalysed by purine-nucleoside phosphorylase: deoD.
* Deoxyadenosine => Deoxyinosine. Deoxyadenosine + H2O <=> Deoxyinosine + Ammonia (R02556, EC 3.5.4.4). Catalysed by adenosine deaminase: add.
* Deoxyinosine <=> Hypoxanthine. Deoxyinosine + Orthophosphate <=> Hypoxanthine + 2-Deoxy-D-ribose 1-phosphate (R02748, EC 2.4.2.1). Catalysed by purine-nucleoside phosphorylase: deoD.
* AMP <=> Adenine. AMP + Diphosphate <=> Adenine + 5-Phospho-alpha-D-ribose 1-diphosphate (R00190, EC 2.4.2.7). Catalysed by adenine phosphoribosyltransferase: LHUE1_002594.
* Adenosine <=> Adenine. Adenosine + Orthophosphate <=> Adenine + alpha-D-Ribose 1-phosphate (R01561, EC 2.4.2.1). Catalysed by purine-nucleoside phosphorylase: deoD.
* Xanthine => Xanthosine 5'-phosphate. Xanthosine 5'-phosphate + Diphosphate <=> Xanthine + 5-Phospho-alpha-D-ribose 1-diphosphate (R02142, EC 2.4.2.8). Catalysed by hypoxanthine phosphoribosyltransferase: hpt.
* Xanthosine <=> Xanthine. Xanthosine + Orthophosphate <=> Xanthine + alpha-D-Ribose 1-phosphate (R02297, EC 2.4.2.1). Catalysed by purine-nucleoside phosphorylase: deoD.
* ATP => dATP. dATP + Thioredoxin disulfide + H2O <=> ATP + Thioredoxin (R02014, EC 1.17.4.2). Catalysed by ribonucleoside-triphosphate reductase (thioredoxin): nrdJ (LHUE1_000393).
* ATP => dATP. ATP + Formate <=> dATP + CO2 + H2O (R11634, EC 1.1.98.6). Catalysed by ribonucleoside-triphosphate reductase (formate): nrdD (LHUE1_001213).
* Guanine => GMP. GMP + Diphosphate <=> Guanine + 5-Phospho-alpha-D-ribose 1-diphosphate (R01229, EC 2.4.2.8). Catalysed by hypoxanthine phosphoribosyltransferase: hpt.
* N6-Succino-2-amino-2'-deoxyadenylate => dZMP. N6-Succino-2-amino-2'-deoxyadenylate <=> dZMP + Fumarate (R12851, EC 4.3.2.2). Catalysed by adenylosuccinate lyase: purB.
* dZDP => dZTP. dZDP + ATP <=> dZTP + ADP (R12853, EC 2.7.4.6). Catalysed by nucleoside-diphosphate kinase: ndk.
* Deoxyguanosine <=> Guanine. Deoxyguanosine + Orthophosphate <=> Guanine + 2-Deoxy-D-ribose 1-phosphate (R01969, EC 2.4.2.1). Catalysed by purine-nucleoside phosphorylase: deoD.
* GTP => Guanosine 3'-diphosphate 5'-triphosphate. ATP + GTP <=> AMP + Guanosine 3'-diphosphate 5'-triphosphate (R00429, EC 2.7.6.5). Catalysed by GTP pyrophosphokinase: LHUE1_001959.
* Guanosine 3'-diphosphate 5'-triphosphate <=> Guanosine 3',5'-bis(diphosphate). Guanosine 3'-diphosphate 5'-triphosphate + H2O <=> Guanosine 3',5'-bis(diphosphate) + Orthophosphate (R03409, EC 3.6.1.11, 3.6.1.40). Catalysed by exopolyphosphatase / guanosine-5'-triphosphate,3'-diphosphate pyrophosphatase: LHUE1_000712.
* GTP => dGTP. dGTP + Thioredoxin disulfide + H2O <=> GTP + Thioredoxin (R02020, EC 1.17.4.2). Catalysed by ribonucleoside-triphosphate reductase (thioredoxin): nrdJ.
* GTP => dGTP. GTP + Formate <=> dGTP + CO2 + H2O (R11633, EC 1.1.98.6). Catalysed by ribonucleoside-triphosphate reductase (formate): nrdD.
* IDP <=> ITP. ATP + IDP <=> ADP + ITP (R00722, EC 2.7.4.6). Catalysed by nucleoside-diphosphate kinase: ndk.
* dIDP <=> dITP. ATP + dIDP <=> ADP + dITP (R03530, EC 2.7.4.6). Catalysed by nucleoside-diphosphate kinase: ndk.
* 2',3'-Cyclic AMP => 3'-AMP. 2',3'-Cyclic AMP + H2O <=> 3'-AMP (R03537, EC 3.1.4.16). Catalysed by 2',3'-cyclic-nucleotide 2'-phosphodiesterase / 3'-nucleotidase: LHUE1_002423.
* 3'-AMP => Adenosine. 3'-AMP + H2O <=> Adenosine + Orthophosphate (R01562, EC 3.1.3.6). Catalysed by 2',3'-cyclic-nucleotide 2'-phosphodiesterase / 3'-nucleotidase: LHUE1_002423.
* 2',3'-Cyclic GMP => Guanosine 3'-phosphate. 2',3'-Cyclic GMP + H2O <=> Guanosine 3'-phosphate (R05135, EC 3.1.4.16). Catalysed by 2',3'-cyclic-nucleotide 2'-phosphodiesterase / 3'-nucleotidase: LHUE1_002423.
* Guanosine 3'-phosphate => Guanosine. Guanosine 3'-phosphate + H2O <=> Guanosine + Orthophosphate (R02148, EC 3.1.3.6). Catalysed by 2',3'-cyclic-nucleotide 2'-phosphodiesterase / 3'-nucleotidase: LHUE1_002423.

This pathway is Purine metabolism - Lacticaseibacillus huelsenbergensis.
KEGG pathway lhn00230
Class: Metabolism > Nucleotide metabolism

Modules complete in this genome:
* De novo purine biosynthesis, PRPP + glutamine => IMP (M00048)
* Adenine ribonucleotide biosynthesis, IMP => ADP,ATP (M00049)
* Deoxyribonucleotide biosynthesis, ADP/GDP/CDP/UDP => dATP/dGTP/dCTP/dUTP (M00053)
